# Phytohormone action > signalling peptides > NCRP (non-cysteine-rich-peptide) category > PIP/PIPL-peptide activity > PIP/PIPL peptide receptor (RLK7)

Organism: Asparagus officinalis
Source: MapMan bin assignment (PLAZA 5.0)

Genes assigned to this bin (1):
- evm.TU.AsparagusV1_03.721.V1.1

Identifier: 11.10.1.1.2
Parent bin: Phytohormone action > signalling peptides > NCRP (non-cysteine-rich-peptide) category > PIP/PIPL-peptide activity
